Organism: Tarenaya hassleriana
Source: MapMan bin assignment (PLAZA 5.0)

Alpha-type carbonic anhydrase (6):
THA.LOC104799761 THA.LOC104800592 THA.LOC104804905 THA.LOC104807067 THA.LOC104824867 THA.LOC104827407

Beta-type carbonic anhydrase (9):
THA.LOC104804416, THA.LOC104807126, THA.LOC104802402, THA.LOC104808991, THA.LOC104822390, THA.LOC104822145, THA.LOC104816799, THA.LOC104822965, THA.LOC104807174

MapMan bin: Photosynthesis > carbon dioxide-bicarbonate interconversion
Identifier: 1.5
Parent bin: Photosynthesis
Child terms with annotated genes: Photosynthesis > carbon dioxide-bicarbonate interconversion > alpha-type carbonic anhydrase (6); Photosynthesis > carbon dioxide-bicarbonate interconversion > beta-type carbonic anhydrase (9)
